Sulfur relay system - Lolium rigidum (rigid ryegrass)
KEGG pathway lrd04122
Organism: Lolium rigidum (rigid ryegrass) (Eukaryotes > Plants > Monocots > Grass family)
Derived from the reference map by orthology, which does not show that the pathway is active here.
Class: Genetic Information Processing > Folding, sorting and degradation

Interactions and regulation (reference wiring, genes placed by orthology):
  124653106 [iscS]/124655270 [iscS] activates 124691757 [TST].
  124691757 [TST] activates 124685111 [MOCS3].
  124653106 [iscS]/124655270 [iscS] activates 124685111 [MOCS3].
  124676508 [URM1] activates 124685111 [MOCS3].
  124655361 [MOCS2B]/124655516 [MOCS2B] binds 124685111 [MOCS3] and 124687321 [MOCS2A].

Genes:
  124691757: thiosulfate/3-mercaptopyruvate sulfurtransferase 1, mitochondrial-like [K01011; EC 2.8.1.1, 2.8.1.2]
  124655361: molybdopterin synthase catalytic subunit-like [K03635; EC 2.8.1.12]
  124655516: molybdopterin synthase catalytic subunit-like [K03635; EC 2.8.1.12]
  124676793: cyclic pyranopterin monophosphate synthase, mitochondrial-like [K03637; EC 4.6.1.17]
  124677646: cyclic pyranopterin monophosphate synthase, mitochondrial-like isoform X1 [K03637; EC 4.6.1.17]
  124692865: GTP 3',8-cyclase, mitochondrial [K03639; EC 4.1.99.22]
  124653106: cysteine desulfurase, mitochondrial-like [K04487; EC 2.8.1.7]
  124655270: cysteine desulfurase, mitochondrial-like [K04487; EC 2.8.1.7]
  124685111: adenylyltransferase and sulfurtransferase MOCS3-1 [K11996; EC 2.7.7.80, 2.8.1.11]
  124676508: ubiquitin-related modifier 1 homolog [K12161]
  124654349: cytoplasmic tRNA 2-thiolation protein 2-like [K14169]
  124687321: molybdopterin synthase sulfur carrier subunit [K21232]
